Organism: Chenopodium quinoa
Source: MapMan bin assignment (MapMan store resource 546)

Genes assigned to this bin (2):
- aur62014518-ra
- aur62038016-ra

MapMan bin: Coenzyme metabolism > phylloquinone biosynthesis > isochorismate synthase (ICS)
Identifier: 7.14.2
Parent bin: Coenzyme metabolism > phylloquinone biosynthesis
